One subsystem of AGORA2 Odoribacter laneus YIT 12061, a genome-scale metabolic model of Odoribacter laneus YIT 12061, version 2.01: 3 reactions.
Reactions are grouped by the subsystem they have in other AGORA2 strains.

- glycochenodeoxycholate + H2O => chenodeoxycholate + Glycine + H+ in the periplasm. Glycochenodeoxycholate hydrolysis by bile salt hydrolase (EC 3.5.1.24), periplasmatic, no gene assigned.
- H2O + taurochenodeoxycholate => chenodeoxycholate + H+ + Taurine in the periplasm. Taurochenodeoxycholate hydrolysis by bile salt hydrolase (EC 3.5.1.24, EC 3.5.1.74), periplasmatic, no gene assigned.
- H2O + taurocholate => Cholate + H+ + Taurine in the periplasm. Taurocholate hydrolysis by bile salt hydrolase (EC 3.5.1.24), periplasmatic, no gene assigned.

Subsystem: Bile acid metabolism